Organism: Streptomyces liliifuscus. Proteins placed by automatic annotation (unreviewed entries).

Sub-pathway: L-glutamate 5-semialdehyde from L-glutamate
Step 1 of 2: glutamate 5-kinase (EC 2.7.2.11). Genes: proB (JEQ17_30885, A0A7T7RHP8)
  L-glutamate + ATP = L-glutamyl 5-phosphate + ADP [RHEA:14877]
Step 2 of 2: glutamate-5-semialdehyde dehydrogenase (EC 1.2.1.41). Genes: proA (JEQ17_30895, A0A7T7KYZ3)
  L-glutamate 5-semialdehyde + phosphate + NADP(+) = L-glutamyl 5-phosphate + NADPH + H(+) [RHEA:19541]

Sub-pathway: L-proline from L-glutamate 5-semialdehyde
Step 1 of 1: pyrroline-5-carboxylate reductase (EC 1.5.1.2). Genes: proC (JEQ17_26335, A0A7T7I806)
  L-proline + NADP(+) = (S)-1-pyrroline-5-carboxylate + NADPH + 2 H(+) [RHEA:14109]
  L-proline + NAD(+) = (S)-1-pyrroline-5-carboxylate + NADH + 2 H(+) [RHEA:14105]

Not placed at a step:
Other members. Genes: rocD (JEQ17_18530, A0A7T7KWK1), rocD (JEQ17_39815, A0A7T7L657)

Pathway: L-proline biosynthesis (amino-acid biosynthesis) in Streptomyces liliifuscus.
